EMBL GEMs Sulfurimonas autotrophica DSM 16294: Anaplerotic Reactions
Organism: Sulfurimonas autotrophica DSM 16294
5 reactions and 4 genes.
The model file names no subsystems; reactions are grouped by the subsystem or pathway that their identifiers have in BiGG, VMH, KEGG or MetaCyc, so a group may be only a fragment of its pathway.

- L-Malate + Nicotinamide adenine dinucleotide -> CO2 + Nicotinamide adenine dinucleotide - reduced + Pyruvate in the cytosol. Malic enzyme (NAD) (EC 1.1.1.39), encoded by WP_013326009.1.
- L-Malate + Nicotinamide adenine dinucleotide phosphate -> CO2 + Nicotinamide adenine dinucleotide phosphate - reduced + Pyruvate in the cytosol. Malic enzyme (NADP) (EC 1.1.1.40), encoded by WP_013326009.1.
- H2O + Diphosphate -> H+ + 2 Phosphate in the cytosol. Inorganic diphosphatase (EC 3.6.1.1), encoded by WP_013326492.1 or WP_013326874.1.
- H2O + Inorganic triphosphate -> H+ + Phosphate + Diphosphate in the cytosol. Inorganic triphosphatase (EC 3.6.1.25), encoded by WP_013326492.1.
- ATP + Oxaloacetate -> ADP + CO2 + Phosphoenolpyruvate in the cytosol. Phosphoenolpyruvate carboxykinase (EC 4.1.1.49), encoded by WP_013326358.1.

Genes: WP_013326009.1, WP_013326492.1, WP_013326874.1, WP_013326358.1